Pathway: Aminobenzoate degradation - Celeribacter indicus
KEGG pathway cid00627
Organism: Celeribacter indicus (Prokaryotes > Bacteria > Alphaproteobacteria > Celeribacter)
The steps and any description are KEGG's general ones. This genome's genes are matched to them by orthology.
Class: Metabolism > Xenobiotics biodegradation and metabolism

[Reactions]
- Benzoyl phosphate => Benzoate. Benzoyl phosphate + H2O <=> Benzoate + Orthophosphate (R01421, EC 3.6.1.7). Catalysed by acylphosphatase: P73_3854.
- (S)-4-Hydroxymandelate => 4-Hydroxyphenylglyoxylate. (S)-4-Hydroxymandelate + Acceptor <=> 4-Hydroxyphenylglyoxylate + Reduced acceptor (R04160, EC 1.1.99.31). Catalysed by (S)-mandelate dehydrogenase: P73_2967.
- (S)-Mandelate => alpha-Oxo-benzeneacetic acid. (S)-Mandelate + FMN <=> alpha-Oxo-benzeneacetic acid + Reduced FMN (R07664, EC 1.1.99.31). Catalysed by (S)-mandelate dehydrogenase: P73_2967.
- Phenol => 4-Hydroxybenzoate. 4-Hydroxybenzoate <=> Phenol + CO2 (R01238, EC 4.1.1.61). Catalysed by flavin prenyltransferase: P73_0369.
- Crotonoyl-CoA => (S)-3-Hydroxybutanoyl-CoA. (S)-3-Hydroxybutanoyl-CoA <=> Crotonoyl-CoA + H2O (R03026, EC 4.2.1.17). Catalysed by enoyl-CoA hydratase: P73_0339.
- 3-Hydroxy-5-oxohexanoate => 3-Hydroxy-5-oxohexanoyl-CoA. 3-Hydroxy-5-oxohexanoate + Acetyl-CoA <=> 3-Hydroxy-5-oxohexanoyl-CoA + Acetate (R07832, EC 2.8.3.8). Catalysed by acetate CoA/acetoacetate CoA-transferase alpha subunit: P73_0067; acetate CoA/acetoacetate CoA-transferase beta subunit: P73_0066.
